MapMan bin: Multi-process regulation > Rop-GTPase regulatory system > RopGEF guanine nucleotide exchange factor activities > exchange factor (DHR2)
Species: Vaccinium macrocarpon
Database: MapMan bin assignment (PLAZA 5.0)
Identifier: 27.4.3.2
Parent bin: Multi-process regulation > Rop-GTPase regulatory system > RopGEF guanine nucleotide exchange factor activities

Genes assigned to this bin (1):
- vmacro15992
